Organism: Saccharum spontaneum
Source: MapMan bin assignment (PLAZA 5.0)

Genes assigned to this bin (8):
Sspon.03G0019460-1A, Sspon.04G0029820-2C, Sspon.03G0019460-2B, Sspon.03G0019460-3C, Sspon.06G0025900-2D, Sspon.03G0019460-4D, Sspon.06G0025900-1B, Sspon.04G0029820-1B

MapMan bin: Redox homeostasis > ascorbate-based redox regulation > ascorbate metabolism > L-galactose biosynthesis pathway > phosphomannose isomerase (PMI)
Identifier: 10.5.6.1.1
Parent bin: Redox homeostasis > ascorbate-based redox regulation > ascorbate metabolism > L-galactose biosynthesis pathway
